Osteoarthritic chondrocyte hypertrophy
Mus musculus pathway, WikiPathways WP5373
This pathway was inferred from Homo sapiens pathway WP5373.gpml (WP5373_r140441) with a 93.0% conversion rate.
Classified as: osteoarthritis; chondrocyte; hypoxia inducible factor pathway; thyroid hormone biosynthetic pathway; mitogen activated protein kinase signaling pathway; fibroblast growth factor signaling pathway; hypertrophic chondrocyte

Hypoxia in osteoarthritis (OA) leads to low oxygen levels in cartilage, activating hypoxia-inducible factors (HIFs). Angiogenesis occurs in response to hypoxia, stimulating the formation of new blood vessels. Vascular endothelial growth factor (VEGF) plays a key role in angiogenesis. Dysregulation of the canonical FGF signalling pathway disrupts chondrocyte proliferation and differentiation. In OA, aberrant FGF signalling contributes to the hypertrophic chondrocyte phenotype. This phenotype is associated with increased cell size, altered gene expression and matrix degradation. Understanding these interactions may provide therapeutic insights for the treatment of OA.
The pathway is based on Figure 5 of the paper by Ellen G. J. Ripmeester et al. (2018).

How the pathway is wired:
- (Col3a1, COL10A1, Col1a1, Col2a1) binds Ddr2
- Ddr2 -> [Vascularization] [nucleus] (dashed line)
- [Vascularization] [nucleus] stimulates [Hypertrophy] [nucleus]
- Ngf binds Ntrk1
- Ntrk1 stimulates RAS
- RAS stimulates (Mapk1, Mapk3)
- (Mapk1, Mapk3) -| (Sox9, AGC, Col2a1)
- (Mapk1, Mapk3) stimulates (Runx2, COL10A1, Vegfa, Mmp13)
- (Runx2, COL10A1, Vegfa, Mmp13) stimulates [Hypertrophy] [nucleus]
- Vegfa binds Kdr
- Kdr stimulates Prkca
- Kdr stimulates Jak2
- Kdr stimulates Pik3ca
- Kdr stimulates (Mapk3, Mapk1)
- Kdr stimulates Hif1a [nucleus]
- Kdr stimulates Rela:Nfkb1:Relb complex
- Kdr stimulates Jund:Junb:Fos:Jun:Fosl2:Fosl1:Fosb complex
- Jak2 stimulates Stat3 {P at Tyr705} (phosphorylation)
- Pik3ca stimulates (Akt1, Akt2, Akt3)
- (Akt1, Akt2, Akt3) -| (Sox9, AGC, Col2a1)
- (Akt1, Akt2, Akt3) stimulates (Runx2, COL10A1, Vegfa, Mmp13)
- Hif1a [nucleus] stimulates Vegfa [nucleus]
- Vegfa [nucleus] stimulates [Vascularization] [nucleus]
- Rela:Nfkb1:Relb complex stimulates Vegfa [nucleus]
- Rela:Nfkb1:Relb complex stimulates Ccn2 [nucleus]
- Rela:Nfkb1:Relb complex stimulates Ngf [nucleus]
- Rela:Nfkb1:Relb complex stimulates (Ibsp, Spp1)
- Ccn2 [nucleus] stimulates ([Endothelial cell proliferation], [Migration], [Tube formation])
- Ngf [nucleus] stimulates ([Endothelial cell proliferation], [Migration], [Tube formation])
- (Ibsp, Spp1) stimulates ([Endothelial cell proliferation], [Migration], [Tube formation])
- Jund:Junb:Fos:Jun:Fosl2:Fosl1:Fosb complex stimulates Ccn2 [nucleus]
- Jund:Junb:Fos:Jun:Fosl2:Fosl1:Fosb complex stimulates Ngf [nucleus]
- Fgf23 binds (Fgfr1, Fgfr2, Fgfr3, Fgfr4, Lamtor1)
- (Fgfr1, Fgfr2, Fgfr3, Fgfr4, Lamtor1) stimulates RAS
- (Fgfr1, Fgfr2, Fgfr3, Fgfr4, Lamtor1) stimulates Pik3ca
- Hypoxia -> Hif1a (dashed line)
- Hif1a => Hif1a {OH} (promoted by P4htm)
- Hif1a -> Arnt:Hif1a complex
- Hif1a {OH} -> Vhl:Hif1a {Ub} complex
- Arnt:Hif1a complex -> Arnt:Hif1a complex (dashed line)
- Arnt:Hif1a complex stimulates (Ganc, Col2a1, Acan, Vegfa)
- L-thyroxine => Triiodothyronine (catalysed by Dio2)
- Triiodothyronine stimulates Epas1
- Epas1 stimulates Cebpb [nucleus]
- Cebpb [nucleus] -> Runx2:COL10A1:Mmp13:Cebpb complex
- Runx2:COL10A1:Mmp13:Cebpb complex stimulates [Hypertrophy] [nucleus]
- Arnt -> Arnt:Hif1a complex
- Cnmd -| Epas1
- Cnmd -| [Vascularization] [nucleus]

Members (51): Cnmd, Dio2, Runx2, Cebpb, Epas1, Col10a1, Mmp13, Jund, Col3a1, Junb, Kdr, Rela, Fos, Prkca, Jun, Nfkb1, Col1a1, Stat3, Jak2, Fosl2, Hif1a, Ibsp, Relb, Ddr2, Mapk3, Mapk1, Fosl1, Ngf, Ccn2, Spp1, Col2a1, Fosb, Vegfa, Fgfr1, Fgf23, Fgfr2, Fgfr3, Fgfr4, Lamtor1, Ntrk1, Pik3ca, Akt1, Akt2, Akt3, ras, Sox9, Ganc, Acan, Arnt, P4htm, Vhl

Compounds: L-thyroxine, O₂, Triiodothyronine

Linked pathways: Vascularization; Endothelial cell proliferation; Migration; Hypertrophy; Tube formation
Diagram labels: Hypoxia drives accumulation of intracellular HIF1A; Chondrocyte; Prolyl 4-hydroxylase uses molecular oxygen to hydroxylate HIF1A; HIF1A is hydroxylated at Pro402 and Pro564, making it a target for pVHL.; AKT and MAPK proteins interact with transcription factors which regulate gene expression; Nucleus
Notes on components:
- Cnmd: chondromodulin
- [Endothelial cell proliferation]: WikiData Identifier: Q14860496
- Cebpb: Transcription factor
- [Hypertrophy]: WikiData Identifier: Q216211
Literature for components:
- Dio2: PMID 23296253, 24695009
- Cebpb: PMID 22095691
- Kdr: PMID 20495570
- Ibsp: PMID 23973427
- Ngf: PMID 23973427
- Vegfa: PMID 27307356
- Runx2: PMID 20196777
- Fgf23: PMID 23206185
- COL10A1: PMID 27041063
- Mmp13: PMID 27041063
- Sox9: PMID 20506238
- P4htm: PMID 22450551
References:
- Zhou S et al. (2016) Conditional Deletion of Fgfr3 in Chondrocytes leads to Osteoarthritis-like Defects in Temporomandibular Joint of Adult Mice. Sci Rep. PMID 27041063
- Bomer N et al. (2015) Underlying molecular mechanisms of DIO2 susceptibility in symptomatic osteoarthritis. Ann Rheum Dis. PMID 24695009
- Cummins EP et al. (2005) Hypoxia-responsive transcription factors. Pflugers Arch. PMID 16007431
- Pesesse L et al. (2013) Consequences of chondrocyte hypertrophy on osteoarthritic cartilage: potential effect on angiogenesis. Osteoarthritis Cartilage. PMID 23973427
- Nagase H et al. (2013) Deiodinase 2 upregulation demonstrated in osteoarthritis patients cartilage causes cartilage destruction in tissue-specific transgenic rats. Osteoarthritis Cartilage. PMID 23296253
- Hirata M et al. (2012) C/EBPβ and RUNX2 cooperate to degrade cartilage with MMP-13 as the target and HIF-2α as the inducer in chondrocytes. Hum Mol Genet. PMID 22095691
- Christa Maes et al. (2012) Hypoxia-driven pathways in bone development, regeneration and disease https://doi.org/10.1038/nrrheum.2012.36. PMID 22450551
- Borzí RM et al. (2010) Matrix metalloproteinase 13 loss associated with impaired extracellular matrix remodeling disrupts chondrocyte differentiation by concerted effects on multiple regulatory factors. Arthritis Rheum. PMID 20506238
- Raimann A et al. (2013) Fibroblast growth factor 23 and Klotho are present in the growth plate. Connect Tissue Res. PMID 23206185
- Orfanidou T et al. (2009) Involvement of SOX-9 and FGF-23 in RUNX-2 regulation in osteoarthritic chondrocytes. J Cell Mol Med. PMID 20196777
- Markway BD et al. (2013) Hypoxia promotes redifferentiation and suppresses markers of hypertrophy and degeneration in both healthy and osteoarthritic chondrocytes. Arthritis Res Ther. PMID 23965235
- Bianchi A et al. (2016) Fibroblast Growth Factor 23 drives MMP13 expression in human osteoarthritic chondrocytes in a Klotho-independent manner. Osteoarthritis Cartilage. PMID 27307356
- Ripmeester EGJ et al. (2018) Recent Insights into the Contribution of the Changing Hypertrophic Chondrocyte Phenotype in the Development and Progression of Osteoarthritis. Front Bioeng Biotechnol. PMID 29616218
- Saito T et al. (2010) Transcriptional regulation of endochondral ossification by HIF-2alpha during skeletal growth and osteoarthritis development. Nat Med. PMID 20495570
- Chen LF et al. (2003) Regulation of distinct biological activities of the NF-kappaB transcription factor complex by acetylation. J Mol Med (Berl). PMID 12920522